Acetyl-CoA biosynthesis in Paenalkalicoccus suaedae

Class: Metabolic intermediate biosynthesis. Proteins placed by automatic annotation (unreviewed entries).

Sub-pathway: acetyl-CoA from acetate
Step 1 of 2: acetate kinase (EC 2.7.2.1). Genes: ackA (FLK61_35935, A0A859FIK5)
  acetate + ATP = acetyl phosphate + ADP [RHEA:11352]
